Menaquinone biosynthesis in Jeotgalibacillus alimentarius

Class: Quinol/quinone metabolism. Proteins placed by automatic annotation (unreviewed entries).

Sub-pathway: menaquinol from 1,4-dihydroxy-2-naphthoate
Step 1 of 2: 1,4-dihydroxy-2-naphthoate polyprenyltransferase (EC 2.5.1.74). Genes: menA (KP77_24330, A0A0C2VTK4)
  an all-trans-polyprenyl diphosphate + 1,4-dihydroxy-2-naphthoate + H(+) = a 2-demethylmenaquinol + CO2 + diphosphate [RHEA:26478]
Step 2 of 2: demethylmenaquinone methyltransferase (EC 2.1.1.163). Genes: menG (KP77_21460, A0A0C2RFH7)
  a 2-demethylmenaquinol + S-adenosyl-L-methionine = a menaquinol + S-adenosyl-L-homocysteine + H(+) [RHEA:42640]

Not placed at a step:
Member: o-succinylbenzoate--CoA ligase (EC 6.2.1.26). Genes: menE (KP77_24280, A0A0C2VTJ9)
  2-succinylbenzoate + ATP + CoA = 2-succinylbenzoyl-CoA + AMP + diphosphate [RHEA:17009]
Member: 2-succinyl-5-enolpyruvyl-6-hydroxy-3-cyclohexene-1-carboxylic-acid synthase (EC 2.2.1.9). Genes: menD (KP77_24310, A0A0C2VSB4)
  isochorismate + 2-oxoglutarate + H(+) = 5-enolpyruvoyl-6-hydroxy-2-succinyl-cyclohex-3-ene-1-carboxylate + CO2 [RHEA:25593]
Member: 2-succinyl-6-hydroxy-2,4-cyclohexadiene-1-carboxylate synthase (EC 4.2.99.20). Genes: menH (KP77_24300, A0A0C2RAI4)
  5-enolpyruvoyl-6-hydroxy-2-succinyl-cyclohex-3-ene-1-carboxylate = (1R,6R)-6-hydroxy-2-succinyl-cyclohexa-2,4-diene-1-carboxylate + pyruvate [RHEA:25597]
Member: 1,4-dihydroxy-2-naphthoyl-CoA synthase (EC 4.1.3.36). Genes: menB (KP77_24290, A0A0C2RZS8)
  2-succinylbenzoyl-CoA + H(+) = 1,4-dihydroxy-2-naphthoyl-CoA + H2O [RHEA:26562]
Other members. Genes: KP77_24270 (A0A0C2VEH2)
